# Photosynthesis > photophosphorylation > photosystem II > photosynthetic acclimation > regulatory phosphorylation > phosphatase (PPH1/TAP38)

Organism: Solanum tuberosum
Source: MapMan bin assignment (PLAZA 5.0)

Genes assigned to this bin (1):
- LOC102595551 (protein phosphatase 2C 57)

Identifier: 1.1.1.5.1.3
Parent bin: Photosynthesis > photophosphorylation > photosystem II > photosynthetic acclimation > regulatory phosphorylation
